Organism: Gallus gallus

Receptors in cell-cell communication lists:
EFNB1 (Ephrin-B1): listed by ConnectomeDB2025; inferred from the human pair; PMID 21460838
ITGA2B: listed by ConnectomeDB2025; inferred from the human pair; PMID 28943410
ITGA3: listed by ConnectomeDB2025; inferred from the human pair; PMID 10939329
ITGB1 (Integrin beta-1): listed by ConnectomeDB2025; inferred from the human pair; PMID 10939329
ITGB3: listed by ConnectomeDB2025; inferred from the human pair; PMID 28943410
LRP8 (Low-density lipoprotein receptor-related protein 8): listed by ConnectomeDB2025; inferred from the human pair; PMID 10571240, 12167620, 12670700, 12899622
STAB2: listed by ConnectomeDB2025; inferred from the human pair; PMID 36325910
VLDLR (Very low-density lipoprotein receptor): listed by ConnectomeDB2025; inferred from the human pair; PMID 10571240, 10571241, 12899622

Ligand: RELN
Protein name: Reelin (Fragment)